Organism: Oryza sativa Japonica Group. Proteins placed by automatic annotation (unreviewed entries).

Sub-pathway: (S)-3-hydroxy-3-methylglutaryl-CoA from 3-isovaleryl-CoA
Step 2 of 3: methylcrotonoyl-CoA carboxylase (EC 6.4.1.4). Genes: 05K17.1 (B4XVN3)
  3-methylbut-2-enoyl-CoA + hydrogencarbonate + ATP = 3-methyl-(2E)-glutaconyl-CoA + ADP + phosphate + H(+) [RHEA:13589]

Pathway: L-leucine degradation (amino-acid degradation) in Oryza sativa Japonica Group.
